Ribosome biogenesis in eukaryotes - Methanoplanus endosymbiosus
KEGG pathway mend03008
Organism: Methanoplanus endosymbiosus (Prokaryotes > Archaea > Methanobacteriota > Methanoplanus)
Derived from the reference map by orthology, which does not show that the pathway is active here.
Class: Genetic Information Processing > Translation

Genes:
- L6E24_01455: RNA-protein complex protein Nop10 [K11130]
- L6E24_10195: ribonuclease P protein subunit [K03538; EC 3.1.26.5]
- L6E24_05060: 50S ribosome-binding GTPase [K06943]
- L6E24_01145: translation initiation factor IF-6 [K03264]
- L6E24_11730: ribosome assembly factor SBDS [K14574]
- L6E24_09715: adenylate kinase family protein [K18532; EC 2.7.4.3]
- L6E24_07880: serine protein kinase RIO [K07178; EC 2.7.11.1]
- L6E24_08900: serine/threonine protein phosphatase [K07179; EC 2.7.11.1]
